Phosphatidylethanolamine biosynthesis in Intestinirhabdus alba

Class: Phospholipid metabolism. Proteins placed by automatic annotation (unreviewed entries).

Sub-pathway: phosphatidylethanolamine from CDP-diacylglycerol
Step 2 of 2: phosphatidylserine decarboxylase (EC 4.1.1.65). Genes: psd (GJV78_12620, A0A6L6IQL4)
  a 1,2-diacyl-sn-glycero-3-phospho-L-serine + H(+) = a 1,2-diacyl-sn-glycero-3-phosphoethanolamine + CO2 [RHEA:20828]
